One subsystem of Roseitalea-porphyridii (paromita98/RECONSTRUCTION-OF-GENOME-SCALE-METABOLIC-MODEL), a genome-scale metabolic model of Roseitalea porphyridii: 8 reactions and 1 gene.

- H2O + gamma-Carotene => 1'-Hydroxy-gamma-carotene in the cytosol. lycopene hydro-lyase (1-hydroxy-1,2-dihydrolycopene-forming) (EC 4.2.1.131), encoded by NZ_CP036532_1_2415312_2414464.
- H2O + Lycopene => Rhodopin in the cytosol. lycopene hydro-lyase (1-hydroxy-1,2-dihydrolycopene-forming) (EC 4.2.1.131), encoded by NZ_CP036532_1_2415312_2414464.
- H2O + Anhydrorhodovibrin <=> Rhodovibrin in the cytosol. lycopene hydro-lyase (1-hydroxy-1,2-dihydrolycopene-forming) (EC 4.2.1.131), encoded by NZ_CP036532_1_2415312_2414464.
- H2O + 3,4-Dihydroanhydrorhodovibrin <=> 3',4'-Dihydrorhodovibrin in the cytosol. lycopene hydro-lyase (1-hydroxy-1,2-dihydrolycopene-forming) (EC 4.2.1.131), encoded by NZ_CP036532_1_2415312_2414464.
- H2O + Neurosporene => Chloroxanthin in the cytosol. lycopene hydro-lyase (1-hydroxy-1,2-dihydrolycopene-forming) (EC 4.2.1.131), encoded by NZ_CP036532_1_2415312_2414464.
- H2O + Spheroidene <=> Hydroxyspheroidene in the cytosol. lycopene hydro-lyase (1-hydroxy-1,2-dihydrolycopene-forming) (EC 4.2.1.131), encoded by NZ_CP036532_1_2415312_2414464.
- H2O + Spheroidenone <=> Hydroxyspheroidenone in the cytosol. lycopene hydro-lyase (1-hydroxy-1,2-dihydrolycopene-forming) (EC 4.2.1.131), encoded by NZ_CP036532_1_2415312_2414464.
- H2O + Chlorobactene => Hydroxychlorobactene in the cytosol. lycopene hydro-lyase (1-hydroxy-1,2-dihydrolycopene-forming) (EC 4.2.1.131), encoded by NZ_CP036532_1_2415312_2414464.

Subsystem: spirilloxanthin and 2,2'-diketo-spirilloxanthin biosynthesis